Organism: Ramlibacter montanisoli. Proteins placed by automatic annotation (unreviewed entries).

Sub-pathway: (S)-malate from isocitrate
Step 2 of 2: malate synthase (EC 2.3.3.9). Genes: glcB (HK415_17725, A0A849KJ75)
  glyoxylate + acetyl-CoA + H2O = (S)-malate + CoA + H(+) [RHEA:18181]

Pathway: glyoxylate cycle (carbohydrate metabolism) in Ramlibacter montanisoli.
